Organism: Nitrospirillum amazonense. Proteins placed by automatic annotation (unreviewed entries).

Sub-pathway: L-histidine from 5-phospho-alpha-D-ribose 1-diphosphate
Step 1 of 9: ATP phosphoribosyltransferase (EC 2.4.2.17). Genes: hisG (FBZ88_106272, A0A560G1N1), hisG (FBZ90_106299, A0A560H8N0)
  1-(5-phospho-beta-D-ribosyl)-ATP + diphosphate = 5-phospho-alpha-D-ribose 1-diphosphate + ATP [RHEA:18473]
Step 2 of 9: phosphoribosyl-ATP diphosphatase (EC 3.6.1.31). Genes: hisE (FBZ88_12340, A0A560FBA2), hisE (FBZ90_107349, A0A560H908), FBZ90_103136 (A0A560HFW3)
  1-(5-phospho-beta-D-ribosyl)-ATP + H2O = 1-(5-phospho-beta-D-ribosyl)-5'-AMP + diphosphate + H(+) [RHEA:22828]
Step 3 of 9: phosphoribosyl-AMP cyclohydrolase (EC 3.5.4.19); phosphoribosyl-ATP diphosphatase (EC 3.6.1.31). Genes: hisI (FBZ88_115104, A0A560FMW9), hisI (FBZ90_114109, A0A560GUA9)
  1-(5-phospho-beta-D-ribosyl)-5'-AMP + H2O = 1-(5-phospho-beta-D-ribosyl)-5-[(5-phospho-beta-D-ribosylamino)methylideneamino]imidazole-4-carboxamide [RHEA:20049]
  1-(5-phospho-beta-D-ribosyl)-ATP + H2O = 1-(5-phospho-beta-D-ribosyl)-5'-AMP + diphosphate + H(+) [RHEA:22828]
Step 4 of 9: 1-(5-phosphoribosyl)-5-[(5-phosphoribosylamino)methylideneamino]imidazole-4-carboxamide isomerase (EC 5.3.1.16). Genes: hisA (FBZ88_12342, A0A560FB95), hisA (FBZ90_107347, A0A560H6Q8)
  1-(5-phospho-beta-D-ribosyl)-5-[(5-phospho-beta-D-ribosylamino)methylideneamino]imidazole-4-carboxamide = 5-[(5-phospho-1-deoxy-D-ribulos-1-ylimino)methylamino]-1-(5-phospho-beta-D-ribosyl)imidazole-4-carboxamide [RHEA:15469]
Step 5 of 9: imidazole glycerol-phosphate synthase (EC 4.3.2.10). Genes: hisF (FBZ88_12341, A0A560FBD4), hisF (FBZ90_107348, A0A560H835)
  5-[(5-phospho-1-deoxy-D-ribulos-1-ylimino)methylamino]-1-(5-phospho-beta-D-ribosyl)imidazole-4-carboxamide + L-glutamine = D-erythro-1-(imidazol-4-yl)glycerol 3-phosphate + 5-amino-1-(5-phospho-beta-D-ribosyl)imidazole-4-carboxamide + L-glutamate + H(+) [RHEA:24793]
Step 5 of 9: imidazole glycerol-phosphate synthase (EC 4.3.2.10); glutaminase (EC 3.5.1.2). Genes: hisH (FBZ88_12344, A0A560FB96), hisH (FBZ90_107345, A0A560H6N6)
  5-[(5-phospho-1-deoxy-D-ribulos-1-ylimino)methylamino]-1-(5-phospho-beta-D-ribosyl)imidazole-4-carboxamide + L-glutamine = D-erythro-1-(imidazol-4-yl)glycerol 3-phosphate + 5-amino-1-(5-phospho-beta-D-ribosyl)imidazole-4-carboxamide + L-glutamate + H(+) [RHEA:24793]
  L-glutamine + H2O = L-glutamate + NH4(+) [RHEA:15889]
Step 6 of 9: imidazoleglycerol-phosphate dehydratase (EC 4.2.1.19). Genes: hisB (FBZ90_107344, A0A560HSR4)
  D-erythro-1-(imidazol-4-yl)glycerol 3-phosphate = 3-(imidazol-4-yl)-2-oxopropyl phosphate + H2O [RHEA:11040]
Step 7 of 9: histidinol-phosphate transaminase (EC 2.6.1.9). Genes: hisC (FBZ88_12522, A0A560F744), hisC (FBZ90_102419, A0A560HHJ6)
  L-histidinol phosphate + 2-oxoglutarate = 3-(imidazol-4-yl)-2-oxopropyl phosphate + L-glutamate [RHEA:23744]
Step 8 of 9: histidinol-phosphatase (EC 3.1.3.15). Genes: FBZ88_113161 (A0A560FQU0), FBZ90_107126 (A0A560H7W6)
  L-histidinol phosphate + H2O = L-histidinol + phosphate [RHEA:14465]
Step 9 of 9: histidinol dehydrogenase (EC 1.1.1.23). Genes: hisD (FBZ88_106271, A0A560G1M5), hisD (FBZ90_106298, A0A560H8R4)
  L-histidinol + 2 NAD(+) + H2O = L-histidine + 2 NADH + 3 H(+) [RHEA:20641]

Not placed at a step:
Other members. Genes: hisB (FBZ88_12345, A0A560FB94), hisZ (FBZ88_109147, A0A560GG56), hisZ (FBZ90_101121, A0A560HH50)

Pathway: L-histidine biosynthesis (amino-acid biosynthesis) in Nitrospirillum amazonense.
